MapMan bin: Redox homeostasis > glutathione-based redox regulation > glutathione S-transferase activities > class tau glutathione S-transferase
Species: Triticum dicoccoides
Database: MapMan bin assignment (PLAZA 5.0)
Identifier: 10.3.3.3
Parent bin: Redox homeostasis > glutathione-based redox regulation > glutathione S-transferase activities

Genes assigned to this bin (104):
TRIDC3BG078350, LOC119334333, TRIDC2AG070990, TRIDC3BG069490, TRIDC2AG018000, LOC119282354, LOC119312097, TRIDC3BG069500, LOC119296837, LOC119323729, LOC119340082, LOC119273576, TRIDC5BG040810, TRIDC3AG068720, LOC119278215, TRIDC4BG039760, TRIDC3BG082780, LOC119272392, TRIDC2AG080020, TRIDC3AG064930, TRIDC4AG065070, TRIDC7AG006300, LOC119341623, LOC119288181, TRIDC1AG028250,
TRIDC1BG032670, LOC119337641, TRIDC2BG076730, LOC119296577, LOC119330910, LOC119269690, TRIDC3AG068940, TRIDC3AG071760, LOC119278216, TRIDC1BG032600, TRIDC7AG006290, TRIDC1BG032640, TRIDC7AG015550, LOC119308430, LOC119270153, TRIDC7AG009420, TRIDC7BG041460, TRIDC3AG016230, LOC119331357, LOC119282576, TRIDC3BG044140, TRIDC2AG080010, LOC119270951, TRIDC3AG068650, TRIDC2BG088110,
TRIDC3BG060680, TRIDC7AG052360, LOC119282374, TRIDC3AG068910, TRIDC6BG024860, LOC119334722, TRIDC2AG029090, TRIDC1AG028310, TRIDC1BG043910, LOC119272339, TRIDC4AG059560, LOC119270586, TRIDC2AG080040, TRIDC5AG031370, LOC119306183, LOC119288509, TRIDC5BG033100, LOC119300912, LOC119272822, LOC119298659, TRIDC4AG059550, LOC119282358, LOC119333313, TRIDC6BG024850, TRIDC1BG032650,
LOC119315429, LOC119294981, LOC119325919, TRIDC7AG005130, LOC119285112, LOC119298110, TRIDC3BG078210, TRIDC1BG032660, LOC119335912, TRIDC1AG028270, LOC119272380, LOC119339288, TRIDC2BG088130, LOC119331563, LOC119299362, TRIDC6BG024830, LOC119291649, LOC119272334, TRIDC2BG088100, TRIDC1BG032570, LOC119282381, TRIDC2BG032750, TRIDC2BG088120, LOC119330359, TRIDC5BG065480,
TRIDC6AG018820, TRIDC1AG028220, TRIDC3AG069000, TRIDC1BG032620
